Nucleotide-sugar metabolism in Lentilactobacillus otakiensis DSM 19908 = JCM 15040

Class: Carbohydrate metabolism. Proteins placed by automatic annotation (unreviewed entries).

Member: UTP--glucose-1-phosphate uridylyltransferase (EC 2.7.7.9). Genes: LOT_2305 (S4NKE3), LOT_0101 (S4NNG3)
  alpha-D-glucose 1-phosphate + UTP + H(+) = UDP-alpha-D-glucose + diphosphate [RHEA:19889]
